L-methionine biosynthesis via de novo pathway in Leptospira congkakensis

Class: Amino-acid biosynthesis. Proteins placed by automatic annotation (unreviewed entries).

Sub-pathway: L-homocysteine from O-succinyl-L-homoserine
Step 1 of 1. Genes: metZ (EHQ69_14065, A0A4Z1AAC0)
  O-succinyl-L-homoserine + hydrogen sulfide = L-homocysteine + succinate [RHEA:27826]

Sub-pathway: L-homoserine from L-aspartate
Step 1 of 3: aspartate kinase (EC 2.7.2.4). Genes: EHQ69_06050 (A0A4Z1A696)
  L-aspartate + ATP = 4-phospho-L-aspartate + ADP [RHEA:23776]
Step 3 of 3: homoserine dehydrogenase (EC 1.1.1.3). Genes: EHQ69_05420 (A0A4Z1A6E1)
  L-homoserine + NADP(+) = L-aspartate 4-semialdehyde + NADPH + H(+) [RHEA:15761]

Sub-pathway: L-methionine from L-homocysteine (MetH route)
Step 1 of 1: methionine synthase (EC 2.1.1.13). Genes: EHQ69_02200 (A0A4Z1ADW5)
  (6S)-5-methyl-5,6,7,8-tetrahydrofolate + L-homocysteine = (6S)-5,6,7,8-tetrahydrofolate + L-methionine [RHEA:11172]

Sub-pathway: O-acetyl-L-homoserine from L-homoserine
Step 1 of 1: homoserine O-acetyltransferase (EC 2.3.1.31). Genes: metXA (EHQ69_11880, A0A4Z1ADB3)
  L-homoserine + acetyl-CoA = O-acetyl-L-homoserine + CoA [RHEA:13701]

Not placed at a step:
Other members. Genes: asd (EHQ69_03120, A0A4Z1ADC5)
